# Protein modification > phosphorylation > protein serine/threonine phosphatase superfamily > PPP Fe-Zn-dependent phosphatase families > PPKL-class phosphatase (BSU/BSL)

Organism: Physcomitrium patens
Source: MapMan bin assignment (MapMan store resource 542)

Genes assigned to this bin (5):
pp3c10_6900v3.1, pp3c1_18520v3.1, pp3c1_18530v3.1, pp3c5_1890v3.1, pp3c6_29530v3.1

Identifier: 18.4.25.1.7
Parent bin: Protein modification > phosphorylation > protein serine/threonine phosphatase superfamily > PPP Fe-Zn-dependent phosphatase families
